AMP biosynthesis via de novo pathway in Carboxydothermus islandicus

Class: Purine metabolism. Proteins placed by automatic annotation (unreviewed entries).

Sub-pathway: AMP from IMP
Step 1 of 2: adenylosuccinate synthase (EC 6.3.4.4). Genes: purA (ciss_00450, A0A1L8CYU9)
  IMP + L-aspartate + GTP = N(6)-(1,2-dicarboxyethyl)-AMP + GDP + phosphate + 2 H(+) [RHEA:15753]
Step 2 of 2: adenylosuccinate lyase (EC 4.3.2.2). Genes: ciss_21670 (A0A1L8D536)
  N(6)-(1,2-dicarboxyethyl)-AMP = fumarate + AMP [RHEA:16853]
  (2S)-2-[5-amino-1-(5-phospho-beta-D-ribosyl)imidazole-4-carboxamido]succinate = 5-amino-1-(5-phospho-beta-D-ribosyl)imidazole-4-carboxamide + fumarate [RHEA:23920]
